Coenzyme metabolism > tetrapyrrol biosynthesis > 5-aminolevulinic acid formation > glutamyl-tRNA reductase
Panicum hallii, MapMan bin assignment (PLAZA 5.0)

Identifier: 7.12.1.2
Parent bin: Coenzyme metabolism > tetrapyrrol biosynthesis > 5-aminolevulinic acid formation

Genes assigned to this bin (1):
- Pahal.9G198600
